3-deoxy-D-manno-octulosonate biosynthesis in Tenacibaculum singaporense

Class: Carbohydrate biosynthesis. Proteins placed by automatic annotation (unreviewed entries).

Sub-pathway: 3-deoxy-D-manno-octulosonate from D-ribulose 5-phosphate
Step 2 of 3: 3-deoxy-8-phosphooctulonate synthase (EC 2.5.1.55). Genes: D6T69_14075 (A0A3Q8RPQ3)
  D-arabinose 5-phosphate + phosphoenolpyruvate + H2O = 3-deoxy-alpha-D-manno-2-octulosonate-8-phosphate + phosphate [RHEA:14053]
